DTTP biosynthesis in Salinimonas sediminis

Class: Pyrimidine metabolism. Proteins placed by automatic annotation (unreviewed entries).

Member: thymidylate synthase (EC 2.1.1.45). Genes: thyA (D0Y50_02445, A0A346NIG8)
  dUMP + (6R)-5,10-methylene-5,6,7,8-tetrahydrofolate = 7,8-dihydrofolate + dTMP [RHEA:12104]
